UMP biosynthesis via de novo pathway in Tessaracoccus defluvii

Class: Pyrimidine metabolism. Proteins placed by automatic annotation (unreviewed entries).

Sub-pathway: (S)-dihydroorotate from bicarbonate
Step 1 of 3: carbamoyl-phosphate synthase (glutamine-hydrolyzing) (EC 6.3.5.5); glutaminase (EC 3.5.1.2). Genes: carA (H9L22_05215, A0A7H0H8A6)
  hydrogencarbonate + L-glutamine + 2 ATP + H2O = carbamoyl phosphate + L-glutamate + 2 ADP + phosphate + 2 H(+) [RHEA:18633]
  L-glutamine + H2O = L-glutamate + NH4(+) [RHEA:15889]
Step 1 of 3: carbamoyl-phosphate synthase (glutamine-hydrolyzing) (EC 6.3.5.5); carbamoyl-phosphate synthase (ammonia) (EC 6.3.4.16). Genes: carB (H9L22_05220, A0A7H0H8A7)
  hydrogencarbonate + L-glutamine + 2 ATP + H2O = carbamoyl phosphate + L-glutamate + 2 ADP + phosphate + 2 H(+) [RHEA:18633]
  hydrogencarbonate + NH4(+) + 2 ATP = carbamoyl phosphate + 2 ADP + phosphate + 2 H(+) [RHEA:18029]
Step 2 of 3: aspartate carbamoyltransferase (EC 2.1.3.2). Genes: pyrB (H9L22_08025, A0A7H0H9I0)
  carbamoyl phosphate + L-aspartate = N-carbamoyl-L-aspartate + phosphate + H(+) [RHEA:20013]
Step 3 of 3: dihydroorotase (EC 3.5.2.3). Genes: pyrC (H9L22_08030, A0A7H0H9I1)
  (S)-dihydroorotate + H2O = N-carbamoyl-L-aspartate + H(+) [RHEA:24296]

Sub-pathway: orotate from (S)-dihydroorotate (quinone route)
Step 1 of 1: dihydroorotate dehydrogenase (quinone) (EC 1.3.5.2). Genes: pyrD (H9L22_05225, A0A7H0H8A8)
  (S)-dihydroorotate + a quinone = orotate + a quinol [RHEA:30187]

Sub-pathway: UMP from orotate
Step 1 of 2: orotate phosphoribosyltransferase (EC 2.4.2.10). Genes: pyrE (H9L22_11965, A0A7H0H372)
  orotidine 5'-phosphate + diphosphate = orotate + 5-phospho-alpha-D-ribose 1-diphosphate [RHEA:10380]

Not placed at a step:
Other members. Genes: H9L22_11270 (A0A7H0H2V9)
